MapMan bin: Amino acid metabolism > degradation > branched-chain amino acid > valine
Species: Ananas comosus
Database: MapMan bin assignment (PLAZA 5.0)
Identifier: 4.2.7.6
Parent bin: Amino acid metabolism > degradation > branched-chain amino acid
Child terms with annotated genes: Amino acid metabolism > degradation > branched-chain amino acid > valine > 3-hydroxyisobutyrate dehydrogenase (1); Amino acid metabolism > degradation > branched-chain amino acid > valine > methylmalonate-semialdehyde dehydrogenase (1)

Amino acid metabolism > degradation > branched-chain amino acid > valine > 3-hydroxyisobutyrate dehydrogenase (1):
Aco008417

Amino acid metabolism > degradation > branched-chain amino acid > valine > methylmalonate-semialdehyde dehydrogenase (1):
Aco017439
